Glycogen biosynthesis in Lodderomyces parapsilosis CDC317

Class: Glycan biosynthesis. Proteins placed by automatic annotation (unreviewed entries).

Member: glycogen(starch) synthase (EC 2.4.1.11). Genes: CPAR2_206270 (G8BGJ9)
  [(1->4)-alpha-D-glucosyl](n) + UDP-alpha-D-glucose = [(1->4)-alpha-D-glucosyl](n+1) + UDP + H(+) [RHEA:18549]
Other members. Genes: CPAR2_600530 (G8B4U8)
